Cornified envelope formation - Notechis scutatus (mainland tiger snake)
KEGG pathway nss04382
Organism: Notechis scutatus (mainland tiger snake) (Eukaryotes > Animals > Reptiles > Squamata)
Projected from a reference pathway through KEGG orthologs, so not all of it need apply to this organism.
Class: Organismal Systems > Development and regeneration

Interactions and regulation (reference wiring, genes placed by orthology):
Key: -> activation, -| inhibition, => induced expression, =| repressed expression, --- binding, -+- dissociation, ..> indirect effect, -/- lost interaction, ... state change.
Ultra-long-chain omega-hydroxy fatty acid --- the complex of KRT8 group (KRT8, 113410790 [KRT2], 113420212 [KRT2], 113422721 [KRT2], 113422722 [KRT2], 113422723 [KRT2], 113422739 [KRT2], 113422742 [KRT2], 113422743 [KRT2], 113422744 [KRT2], 113422750 [KRT2]) + DSG2

Genes:
SPTLC2 (113410014): serine palmitoyltransferase 2 [K00654; EC 2.3.1.50]
SPTLC3 (113412721): serine palmitoyltransferase 3 [K00654; EC 2.3.1.50]
SPTLC1 (113416238): serine palmitoyltransferase 1 [K00654; EC 2.3.1.50]
UGCG (113415073): ceramide glucosyltransferase [K00720; EC 2.4.1.80]
GBA1 (113428214): glucosylceramidase [K01201; EC 3.2.1.45]
113431250: glucosylceramidase-like [K01201; EC 3.2.1.45]
FURIN (113423317): furin isoform X1 [K01349; EC 3.4.21.75]
CAPN11 (113421006): calpain-11 [K01367; EC 3.4.22.52]
CAPN1 (113427650): calpain-1 catalytic subunit [K01367; EC 3.4.22.52]
BLMH (113427587): bleomycin hydrolase [K01372; EC 3.4.22.40]
113427787: protein-arginine deiminase type-1-like [K01481; EC 3.5.3.15]
113427788: protein-arginine deiminase type-3-like [K01481; EC 3.5.3.15]
HAL (113431725): histidine ammonia-lyase [K01745; EC 4.3.1.3]
PPP2R1A (113423277): serine/threonine-protein phosphatase 2A 65 kDa regulatory subunit A alpha isoform [K03456]
PPP2R2D (113414028): serine/threonine-protein phosphatase 2A 55 kDa regulatory subunit B delta isoform isoform X1 [K04354]
PPP2R2A (113414428): serine/threonine-protein phosphatase 2A 55 kDa regulatory subunit B alpha isoform [K04354]
PPP2R2B (113425779): serine/threonine-protein phosphatase 2A 55 kDa regulatory subunit B beta isoform isoform X1 [K04354]
PPP2R2C (113427745): protein phosphatase 2, regulatory subunit B, gamma [K04354]
PPP2CB (113415478): serine/threonine-protein phosphatase 2A catalytic subunit beta isoform [K04382; EC 3.1.3.16]
KDSR (113417135): 3-ketodihydrosphingosine reductase [K04708; EC 1.1.1.102]
TGM1 (113426869): protein-glutamine gamma-glutamyltransferase K [K05619; EC 2.3.2.13]
113425350: protein-glutamine gamma-glutamyltransferase E-like [K05620; EC 2.3.2.13]
113425345: protein-glutamine gamma-glutamyltransferase 5-like [K05622; EC 2.3.2.13]
ABCA12 (113415635): ATP-binding cassette sub-family A member 12 [K05646]
TJP1 (113421615): tight junction protein ZO-1 isoform X1 [K05701]
CLDN14 (113409731): claudin-14 [K06087]
113414670: claudin-4-like isoform X1 [K06087]
CLDN23 (113415482): claudin-23 [K06087]
113418597: claudin-9-like isoform X1 [K06087]
CLDN25 (113420904): putative claudin-25 [K06087]
CLDN2 (113423063): claudin-2 [K06087]
CLDN5 (113424606): claudin-5 [K06087]
CLDN12 (113424632): claudin-12 isoform X1 [K06087]
113425844: claudin-34-like [K06087]
CLDN16 (113430162): claudin-16 [K06087]
CLDN19 (113430369): claudin-19-like [K06087]
OCLN (113414752): occludin [K06088]
COL4A4 (113409926): collagen alpha-4(IV) chain [K06237]
COL4A3 (113410222): collagen alpha-3(IV) chain [K06237]
COL4A5 (113416596): collagen alpha-5(IV) chain [K06237]
COL4A6 (113416617): collagen alpha-6(IV) chain [K06237]
COL4A1 (113419534): collagen alpha-1(IV) chain [K06237]
COL4A2 (113419535): collagen alpha-2(IV) chain [K06237]
LAMA5 (113410484): LOW QUALITY PROTEIN: laminin subunit alpha-5 [K06240]
LAMA3 (113413810): laminin subunit alpha-3 [K06240]
LAMB3 (113417017): laminin subunit beta-3 [K06244]
LAMC2 (113413176): laminin subunit gamma-2 [K06246]
ITGA6 (113418690): integrin alpha-6 [K06485]
ITGB4 (113412075): integrin beta-4 isoform X1 [K06525]
DSG2 (113413827): desmoglein-2 [K07597]
COL17A1 (113427513): collagen type XVII alpha [K07603]
113410788: keratin, type I cytoskeletal 18-like isoform X1 [K07604]
113413374: keratin, type I cytoskeletal 14-like isoform X1 [K07604]
113413375: keratin, type I cytoskeletal 42-like [K07604]
113413520: keratin, type I cytoskeletal 17-like [K07604]
113413530: keratin, type I cytoskeletal 19-like [K07604]
113413536: keratin, type I cytoskeletal 17-like [K07604]
KRT18 (113416159): LOW QUALITY PROTEIN: keratin, type I cytoskeletal 18 [K07604]
KRT23 (113424371): keratin, type I cytoskeletal 23-like [K07604]
113424379: keratin, type I cytoskeletal 10-like [K07604]
113424380: keratin, type I cytoskeletal 12-like [K07604]
113424381: keratin, type I cytoskeletal 10-like isoform X1 [K07604]
113424382: keratin, type I cytoskeletal 24-like [K07604]
113424386: keratin, type I cytoskeletal 19-like isoform X1 [K07604]
113424387: keratin, type I cytoskeletal 15-like [K07604]
113410790: keratin, type II cytoskeletal 8-like [K07605]
KRT8 (113416157): keratin, type II cytoskeletal 8 [K07605]
113420212: keratin, type II cytoskeletal cochleal-like [K07605]
113422721: keratin, type II cytoskeletal 6A-like [K07605]
113422722: keratin, type II cytoskeletal 5-like [K07605]
113422723: keratin, type II cytoskeletal 5-like [K07605]
113422739: keratin, type II cytoskeletal 5-like [K07605]
113422742: keratin, type II cytoskeletal 5-like [K07605]
113422743: keratin, type II cytoskeletal 4-like [K07605]
113422744: keratin, type II cytoskeletal 7-like [K07605]
113422750: keratin, type II cytoskeletal 4-like [K07605]
113418507: serine protease 27-like [K08664; EC 3.4.21.-]
PRSS8 (113422499): prostasin [K08664; EC 3.4.21.-]
ST14 (113419313): suppressor of tumorigenicity 14 protein [K08670; EC 3.4.21.109]
PCSK6 (113415575): proprotein convertase subtilisin\/kexin type 6 isoform X1 [K08672; EC 3.4.21.-]
EPHX2 (113414578): bifunctional epoxide hydrolase 2 [K08726; EC 3.3.2.10, 3.1.3.76]
SLC27A1 (113416123): long-chain fatty acid transport protein 1 [K08745; EC 6.2.1.-]
SLC27A4 (113427067): long-chain fatty acid transport protein 4 isoform X1 [K08745; EC 6.2.1.-]
JUP (113413531): junction plakoglobin isoform X1 [K10056]
113418838: elongation of very long chain fatty acids protein 1-like [K10247; EC 2.3.1.199]
ELOVL1 (113418925): elongation of very long chain fatty acids protein 1-like [K10247; EC 2.3.1.199]
ELOVL4 (113410576): elongation of very long chain fatty acids protein 4 [K10249; EC 2.3.1.199]
DSP (113418022): desmoplakin isoform X1 [K10381]
DST (113410527): dystonin [K10382]
EVPL (113412087): envoplakin [K10383]
PPL (113420670): periplakin [K10386]
PKP1 (113420764): plakophilin-1 [K10387]
PLEC (113425138): plectin [K10388]
PPP2R3C (113410078): serine/threonine-protein phosphatase 2A regulatory subunit B'' subunit gamma isoform X1 [K11583]
PPP2R3B (113411672): serine/threonine-protein phosphatase 2A regulatory subunit B'' subunit beta isoform X1 [K11583]
PPP2R3A (113424667): serine/threonine-protein phosphatase 2A regulatory subunit B'' subunit alpha isoform X1 [K11583]
PPP2R5E (113413688): serine/threonine-protein phosphatase 2A 56 kDa regulatory subunit epsilon isoform isoform X1 [K11584]
PPP2R5C (113420339): serine/threonine-protein phosphatase 2A 56 kDa regulatory subunit gamma isoform isoform X1 [K11584]
PPP2R5A (113422185): serine/threonine-protein phosphatase 2A 56 kDa regulatory subunit alpha isoform isoform X1 [K11584]
PPP2R5D (113422876): serine/threonine-protein phosphatase 2A 56 kDa regulatory subunit delta isoform isoform X1 [K11584]
PPP2R5B (113424179): serine/threonine-protein phosphatase 2A 56 kDa regulatory subunit beta isoform [K11584]
PKP2 (113432853): plakophilin-2 [K12642]
ABHD5 (113423209): 1-acylglycerol-3-phosphate O-acyltransferase ABHD5 [K13699; EC 2.3.1.51]
COL7A1 (113418791): collagen type VII alpha [K16628]
GBA2 (113423506): non-lysosomal glucosylceramidase [K17108; EC 3.2.1.45]
S100A10 (113430514): protein S100-A10-like [K17274]
113430531: protein S100-A10-like [K17274]
113426537: hydroperoxide isomerase ALOXE3-like [K18684; EC 4.2.1.152, 5.4.4.7]
113426539: hydroperoxide isomerase ALOXE3-like [K18684; EC 4.2.1.152, 5.4.4.7]
113426540: hydroperoxide isomerase ALOXE3-like [K18684; EC 4.2.1.152, 5.4.4.7]
113418204: epoxide hydrolase 3-like isoform X1 [K22368; EC 3.3.2.10]
S100A1 (113430990): protein S100-A1 [K23758]
113429810: protein S100-A2 [K23759]
113429811: protein S100-A3 [K23760]
S100A4 (113431806): protein S100-A4 [K23761]
S100A6 (113426960): protein S100-A6 [K23764]
113428144: protein S100-A13-like [K23765]
113428145: protein S100-A14-like [K23767]
S100A16 (113431538): protein S100-A16 [K23768]
CERS3 (113415553): ceramide synthase 3 [K24622; EC 2.3.1.297, 2.3.1.298]
KAZN (113424001): kazrin [K28344]
PKP3 (113412487): plakophilin 3 [K28841]
